EIF5A hypusination in Angiostrongylus cantonensis

Class: Protein modification. Proteins placed by automatic annotation (unreviewed entries).

Member: deoxyhypusine monooxygenase (EC 1.14.99.29). Genes: A0A0K0D919
  [eIF5A protein]-deoxyhypusine + AH2 + O2 = [eIF5A protein]-hypusine + A + H2O [RHEA:14101]
